L-phenylalanine degradation in Flaviramulus basaltis

Class: Amino-acid degradation. Proteins placed by automatic annotation (unreviewed entries).

Other members. Genes: SAMN05428642_104144 (A0A1K2IPM9)
